Organism: Candida tropicalis MYA-3404. Proteins placed by automatic annotation (unreviewed entries).

Other members. Genes: CTRG_05628 (C5MHT5)

Pathway: siroheme biosynthesis (porphyrin-containing compound metabolism) in Candida tropicalis MYA-3404.
